Candidatus Nanohalococcus occultus SVXNc
========================================

Carbohydrate-active enzymes of this genome, by CAZy family (locus or protein name [GenBank protein]).
Taxonomy ID: 2978047
Lineage: cellular organisms; Archaea; Nanobdellati; Candidatus Nanohalarchaeota; Candidatus Nanohalarchaeota incertae sedis; Candidatus Nanohalococcus
Glycoside Hydrolases (GH) in 2 proteins; GlycosylTransferases (GT) in 12 proteins

GH15
  SVXNc_0760 (Sga1) [WEL19771.1]
GH57
  SVXNc_0138 [WEL19170.1]
GT2
  SVXNc_1083 [WEL20074.1]
  SVXNc_1067 [WEL20058.1]
  SVXNc_0233 [WEL19261.1]
  SVXNc_1085 [WEL20076.1]
GT3
  SVXNc_0131 [WEL19163.1]
GT4
  SVXNc_0133 (AglL) (fragment) [WEL19165.1]
  SVXNc_0134 (Agll2) [WEL19166.1]
  SVXNc_0139 (RfaG) [WEL19171.1]
  SVXNc_1086 (Agll3) [WEL20077.1]
  SVXNc_1084 (Rfag2) [WEL20075.1]
GT66
  SVXNc_1064 (AglB) (fragment) [WEL20055.1]
GTnc
  SVXNc_1080 [WEL20071.1]